A KEGG organism pathway
Organism: Corynebacterium minutissimum (Prokaryotes > Bacteria > Actinomycetota > Corynebacterium)
Derived from the reference map by orthology, which does not show that the pathway is active here.

Reaction sequence 1
1) Acetyl-CoA <=> Acetyl phosphate. Acetyl-CoA + Orthophosphate <=> CoA + Acetyl phosphate (R00230, EC 2.3.1.8). Catalysed by phosphate acetyltransferase: eutD (NCTC10288_00278).
2) Acetyl phosphate <=> Acetate. ATP + Acetate <=> ADP + Acetyl phosphate (R00315, EC 2.7.2.1). Catalysed by acetate kinase: ack (NCTC10288_00279).

Reaction sequence 2 (genes listed for only part of it)
1) Acetyl-CoA => Pyruvate. Reaction R01196 or R10866. No gene is listed for this step.
2) Pyruvate => Phosphoenolpyruvate. Reaction R00199 or R00206. No gene is listed for this step.
3) Phosphoenolpyruvate => Oxaloacetate. Orthophosphate + Oxaloacetate <=> H2O + Phosphoenolpyruvate + CO2 (R00345, EC 4.1.1.31). Catalysed by phosphoenolpyruvate carboxylase: ppc (NCTC10288_02023).
  Alternative to steps 2-3: Pyruvate => Oxaloacetate. ATP + Pyruvate + HCO3- <=> ADP + Orthophosphate + Oxaloacetate (R00344, EC 6.4.1.1). Catalysed by pyruvate carboxylase: pyc (NCTC10288_01997).
4) Oxaloacetate => (S)-Malate. (S)-Malate + NAD+ <=> Oxaloacetate + NADH + H+ (R00342, EC 1.1.1.37). Catalysed by malate dehydrogenase: mdh (NCTC10288_00559).
5) (S)-Malate <=> Fumarate. (S)-Malate <=> Fumarate + H2O (R01082, EC 4.2.1.2). Catalysed by fumarate hydratase, class II: fumC (NCTC10288_01608).
6) Fumarate <=> Succinate. Quinone + Succinate <=> Hydroquinone + Fumarate (R02164, EC 1.3.5.1). Catalysed by succinate dehydrogenase flavoprotein subunit: sdhA (NCTC10288_02267); succinate dehydrogenase iron-sulfur subunit: sdhB (NCTC10288_02266); succinate dehydrogenase cytochrome b subunit: sdhC (NCTC10288_02268).
7) Succinate => Succinyl-CoA. Reaction R00405. No gene is listed for this step.
8) Succinyl-CoA => 2-Oxoglutarate. Reaction R01197. No gene is listed for this step.
9) 2-Oxoglutarate => Isocitrate. Isocitrate + NADP+ <=> 2-Oxoglutarate + CO2 + NADPH + H+ (R00267, EC 1.1.1.42). Catalysed by isocitrate dehydrogenase: icd (NCTC10288_02019).
10) Isocitrate => cis-Aconitate. Isocitrate <=> cis-Aconitate + H2O (R01900, EC 4.2.1.3). Catalysed by aconitate hydratase: acn (NCTC10288_01290).
11) cis-Aconitate => Citrate. Citrate <=> cis-Aconitate + H2O (R01325, EC 4.2.1.3). Catalysed by aconitate hydratase: acn.
12) Citrate => (3S)-Citryl-CoA. Reaction R01322. No gene is listed for this step.
13) (3S)-Citryl-CoA => Oxaloacetate + Acetyl-CoA. Reaction R00354. No gene is listed for this step.

Further reactions
  Acetoacetyl-CoA => Acetyl-CoA. 2 Acetyl-CoA <=> CoA + Acetoacetyl-CoA (R00238, EC 2.3.1.9). Catalysed by acetyl-CoA C-acetyltransferase: fadA2 (NCTC10288_00400), bktB (NCTC10288_01963).
  Formate + Tetrahydrofolate => 10-Formyltetrahydrofolate. Tetrahydrofolate + Formate + ATP <=> ADP + Orthophosphate + 10-Formyltetrahydrofolate (R00943, EC 6.3.4.3). Catalysed by formate--tetrahydrofolate ligase: fhs (NCTC10288_01267).
  10-Formyltetrahydrofolate => 5,10-Methenyltetrahydrofolate. 5,10-Methenyltetrahydrofolate + H2O <=> 10-Formyltetrahydrofolate + H+ (R01655, EC 3.5.4.9). Catalysed by methylenetetrahydrofolate dehydrogenase (NADP+) / methenyltetrahydrofolate cyclohydrolase: folD (NCTC10288_02039).
  5,10-Methenyltetrahydrofolate => 5,10-Methylenetetrahydrofolate. 5,10-Methylenetetrahydrofolate + NADP+ <=> 5,10-Methenyltetrahydrofolate + NADPH (R01220, EC 1.5.1.5). Catalysed by methylenetetrahydrofolate dehydrogenase (NADP+) / methenyltetrahydrofolate cyclohydrolase: folD.
  5,10-Methylenetetrahydrofolate => 5-Methyltetrahydrofolate. 5-Methyltetrahydrofolate + NAD+ <=> 5,10-Methylenetetrahydrofolate + NADH + H+ (R07168, EC 1.5.1.54). Catalysed by methylenetetrahydrofolate reductase (NADH): metF (NCTC10288_02516).

This pathway is Carbon fixation pathways in prokaryotes - Corynebacterium minutissimum.
KEGG pathway cmin00720
Class: Metabolism > Energy metabolism

Carbon fixation is an important pathway for autotrophs living in various environments. Plants and cyanobacteria fix CO2 as organic compounds using solar energy mainly by the reductive pentose phosphate cycle (also called Calvin cycle, Calvin-Benson cycle, or Calvin-Benson-Bassham cycle). There are, at least, five additional carbon fixation pathways known to exist in autotrophic bacteria and archaea, which differ in reducing compounds, energy source, and oxygen sensitivity of enzymes. (i) The reductive citric acid cycle (Arnon-Buchanan cycle) is found in microaerophiles and anaerobes, such as green sulfur bacteria. In one complete turn of this cycle, four molecules of CO2 are fixed by the enzymes that are sensitive to oxygen, resulting in the production of one molecule of oxaloacetate, which is itself an intermediate of the cycle. (ii) The reductive acetyl-CoA pathway (Wood-Ljungdahl pathway) is found in strictly anaerobic bacteria and archaea (Proteobacteria, Planctomycetes, Spirochaetes, and Euryarchaeota), some of which are methane-forming. A bifunctional enzyme, carbon monoxide dehydrogenase/acetyl-CoA synthase, catalyzes the reactions from CO2 to CO and from CO2 to a methyl group, and then to generate acetyl-CoA. (iii) The 3-hydroxypropionate bicycle is found in some green non-sulphur bacteria of the family Chloroflexaceae. In one complete turn of this bicycle, three molecules of bicarbonate are converted into one molecule of pyruvate. In addition, this bicycle provides the secondary benefit of useful intermediates for biosynthesis: acetyl-CoA, glyoxylate, and succinyl-CoA. (iv) The hydroxypropionate-hydroxybutyrate cycle is found in aerobic Crenarchaeota, Acidianus, Metallosphaera, and Sulfolobales. Some of the intermediates and the carboxylation reactions are the same as in the 3-hydroxypropionate bicycle. One complete turn of this cycle generates two molecules of acetyl-CoA, one of which is reutilized in the the cycle and the other is removed for cell material biosynthesis. (v) The dicarboxylate-hydroxybutyrate cycle was named after its intermediates: succinate (a kind of dicarboxylate) and hydroxybutyrate. This cycle has been found only in Ignicoccus hospitals, a strictly anaerobic hyperthermophilic archaea. Recent genome study suggests that this cycle may exist in Desulfurococcales (to which Ignicoccus belongs) and Thermoproteales (a taxon close to the origin of archaea). The first half of the cycle, from acetyl-CoA to succinate-CoA, corresponds to the reductive citric acid cycle and the latter half of the cycle, from succinate-CoA to two molecules of acetyl-CoA, corresponds to the hydroxypropionate-hydroxybutyrate cycle.

Modules complete in this genome
  Phosphate acetyltransferase-acetate kinase pathway, acetyl-CoA => acetate (M00579)
